L-arginine biosynthesis in Nocardioides ganghwensis

Class: Amino-acid biosynthesis. Proteins placed by automatic annotation (unreviewed entries).

Sub-pathway: N(2)-acetyl-L-ornithine from L-glutamate
Step 1 of 4: amino-acid N-acetyltransferase (EC 2.3.1.1); glutamate N-acetyltransferase (EC 2.3.1.35). Genes: argJ (EUA07_07040, A0A4Q2SGC7)
  L-glutamate + acetyl-CoA = N-acetyl-L-glutamate + CoA + H(+) [RHEA:24292]
  N(2)-acetyl-L-ornithine + L-glutamate = N-acetyl-L-glutamate + L-ornithine [RHEA:15349]
Step 2 of 4: acetylglutamate kinase (EC 2.7.2.8). Genes: argB (EUA07_07035, A0A4Q2SD26)
  N-acetyl-L-glutamate + ATP = N-acetyl-L-glutamyl 5-phosphate + ADP [RHEA:14629]
Step 3 of 4: N-acetyl-gamma-glutamyl-phosphate reductase (EC 1.2.1.38). Genes: argC (EUA07_07045, A0A4Q2SCB5)
  N-acetyl-L-glutamate 5-semialdehyde + phosphate + NADP(+) = N-acetyl-L-glutamyl 5-phosphate + NADPH + H(+) [RHEA:21588]
Step 4 of 4: acetylornithine transaminase (EC 2.6.1.11). Genes: argD (EUA07_07030, A0A4Q2SD19)
  N(2)-acetyl-L-ornithine + 2-oxoglutarate = N-acetyl-L-glutamate 5-semialdehyde + L-glutamate [RHEA:18049]

Sub-pathway: carbamoyl phosphate from bicarbonate
Step 1 of 1: carbamoyl-phosphate synthase (glutamine-hydrolyzing) (EC 6.3.5.5). Genes: carA (EUA07_05140, A0A4Q2SE96)
  hydrogencarbonate + L-glutamine + 2 ATP + H2O = carbamoyl phosphate + L-glutamate + 2 ADP + phosphate + 2 H(+) [RHEA:18633]
  L-glutamine + H2O = L-glutamate + NH4(+) [RHEA:15889]
Step 1 of 1: carbamoyl-phosphate synthase (glutamine-hydrolyzing) (EC 6.3.5.5); carbamoyl-phosphate synthase (ammonia) (EC 6.3.4.16). Genes: carB (EUA07_05145, A0A4Q2SEE4)
  hydrogencarbonate + L-glutamine + 2 ATP + H2O = carbamoyl phosphate + L-glutamate + 2 ADP + phosphate + 2 H(+) [RHEA:18633]
  hydrogencarbonate + NH4(+) + 2 ATP = carbamoyl phosphate + 2 ADP + phosphate + 2 H(+) [RHEA:18029]

Sub-pathway: L-arginine from L-ornithine and carbamoyl phosphate
Step 2 of 3: argininosuccinate synthase (EC 6.3.4.5). Genes: argG (EUA07_07015, A0A4Q2SG28)
  L-citrulline + L-aspartate + ATP = 2-(N(omega)-L-arginino)succinate + AMP + diphosphate + H(+) [RHEA:10932]
Step 3 of 3: argininosuccinate lyase (EC 4.3.2.1). Genes: argH (EUA07_07010, A0A4Q2SGD2)
  2-(N(omega)-L-arginino)succinate = fumarate + L-arginine [RHEA:24020]

Not placed at a step:
Other members. Genes: argR (EUA07_07020, A0A4Q2SGB0)
